Menaquinone biosynthesis in Shewanella halifaxensis HAW-EB4

Class: Quinol/quinone metabolism. Proteins placed by automatic annotation (unreviewed entries).

Sub-pathway: menaquinol from 1,4-dihydroxy-2-naphthoate
Step 1 of 2: 1,4-dihydroxy-2-naphthoate polyprenyltransferase (EC 2.5.1.74). Genes: menA (Shal_2898, B0TMT7)
  an all-trans-polyprenyl diphosphate + 1,4-dihydroxy-2-naphthoate + H(+) = a 2-demethylmenaquinol + CO2 + diphosphate [RHEA:26478]

Not placed at a step:
Member: isochorismate synthase (EC 5.4.4.2). Genes: menF (Shal_0155, B0TN19)
  chorismate = isochorismate [RHEA:18985]
Member: 2-succinyl-6-hydroxy-2,4-cyclohexadiene-1-carboxylate synthase (EC 4.2.99.20). Genes: menH (Shal_0296, B0TNW9)
  5-enolpyruvoyl-6-hydroxy-2-succinyl-cyclohex-3-ene-1-carboxylate = (1R,6R)-6-hydroxy-2-succinyl-cyclohexa-2,4-diene-1-carboxylate + pyruvate [RHEA:25597]
Member: 1,4-dihydroxy-2-naphthoyl-CoA synthase (EC 4.1.3.36). Genes: menB (Shal_4273, B0TQD3)
  2-succinylbenzoyl-CoA + H(+) = 1,4-dihydroxy-2-naphthoyl-CoA + H2O [RHEA:26562]
